# Multi-process regulation > TOR (Target Of Rapamycin) signalling > TORC complex

Organism: Physcomitrium patens
Source: MapMan bin assignment (PLAZA 5.0)

Multi-process regulation > TOR (Target Of Rapamycin) signalling > TORC complex > phosphatidylinositol kinase component TOR (1):
LOC112284079

Multi-process regulation > TOR (Target Of Rapamycin) signalling > TORC complex > regulatory component RAPTOR (4):
- LOC112277378 (regulatory-associated protein of TOR 1)
- LOC112292641 (regulatory-associated protein of TOR 1)
- LOC112294562 (regulatory-associated protein of TOR 1)
- LOC112286270 (regulatory-associated protein of TOR 1)

Multi-process regulation > TOR (Target Of Rapamycin) signalling > TORC complex > regulatory component LST8 (1):
LOC112288822

Identifier: 27.10.1
Parent bin: Multi-process regulation > TOR (Target Of Rapamycin) signalling
Child terms with annotated genes: Multi-process regulation > TOR (Target Of Rapamycin) signalling > TORC complex > phosphatidylinositol kinase component TOR (1); Multi-process regulation > TOR (Target Of Rapamycin) signalling > TORC complex > regulatory component RAPTOR (4); Multi-process regulation > TOR (Target Of Rapamycin) signalling > TORC complex > regulatory component LST8 (1)
